Carbohydrate-active enzymes of one genome, by CAZy family (JGI protein ids).
Glycoside Hydrolases (GH) in 122 proteins; GlycosylTransferases (GT) in 76 proteins; Polysaccharide Lyases (PL) in 8 proteins; Carbohydrate Esterases (CE) in 7 proteins; Auxiliary Activitys (AA) in 18 proteins; Carbohydrate-Binding Modules (CBM) in 22 proteins

GH1 (1): 3089442
GH2 (1): 3170802
GH3 (4): 3229205; 3268189; 3182737; 3156218
GH5 (14): 2445493; 3087557; 3139106; 3241002; 3116129; 3122006; 3219261; 3097302; 3178053; 3101768; 3100686; 3142161; 3129101; 3152831
GH9 (1): 3091500
GH13 (9): 3156940; 3152839; 3194024; 3154978; 1252045; 3181838; 3095941; 2530788; 3112183
GH13+GH133 (1): 3107934
GH13+GT5 (2): 3164454; 3111505
GH15 (1): 3162967
GH15+CBM20 (1): 3156777
GH16 (20): 3112772; 64868; 3153455; 3184636; 3097744; 3156282; 3080131; 3156811; 3157314; 3154887; 3179071; 3189947; 3189133; 3172556; 3112674; 3153529; 3116450; 3112775; 3089427; 3090015
GH17 (4): 3187533; 1292784; 3097479; 3127590
GH18 (6): 3124630; 3186903; 3108018; 1672497; 3153393; 3155029
GH18+CBM5 (2): 3115035; 3096301
GH18+CBM5+CBM5 (1): 3155734
GH20 (1): 1755758
GH23 (1): 3182266
GH25 (1): 3142483
GH27 (1): 3097834
GH28 (1): 3156661
GH30 (1): 3091974
GH31 (3): 3270886; 3189063; 3156917
GH37 (2): 3113834; 3122964
GH38 (1): 3116234
GH45 (1): 3152868
GH47 (5): 3111133; 3090354; 3156847; 3120106; 3152999
GH55 (4): 3187975; 3155857; 3152863; 2684189
GH63 (1): 3108277
GH71 (3): 318271; 3100272; 3155675
GH72+CBM43 (1): 3154732
GH76 (4): 3273276; 2477380; 2051501; 3189361
GH79 (7): 3272643; 3114692; 3121723; 3117459; 3113921; 1450207; 3119675
GH85 (1): 3260191
GH88 (1): 1202201
GH125 (1): 3090493
GH128 (2): 3094347; 3183854
GH133 (1): 3107936
GH152 (2): 3090948; 983101
GH195 (1): 3085568
GHnc (4): 3117227; 3117629; 1433658; 3113217
GT1 (9): 3271587; 3116316; 893912; 3069102; 3121633; 3094070; 3107764; 3219714; 3117261
GT2 (11): 3111820; 3110336; 965395; 3184178; 2500216; 3098165; 3189632; 3091345; 3188056; 3168080; 3174390
GT3 (1): 3092122
GT4 (4): 3107715; 3147742; 3083450; 3180783
GT5 (4): 3249173; 3194343; 3095445; 3184301
GT8 (7): 3082689; 3155136; 3109487; 2497213; 3089283; 3113154; 69636
GT15 (4): 3115259; 3164457; 3111526; 3087270
GT20 (3): 3187818; 3116351; 3203468
GT21 (1): 3199770
GT22 (3): 3114046; 3094507; 3091328
GT24 (1): 3096442
GT31 (1): 3109981
GT32 (2): 369992; 2419524
GT33 (1): 850736
GT35 (1): 3146793
GT39 (3): 3185675; 3091085; 3101527
GT48 (2): 3269658; 3160028
GT49 (1): 3111271
GT50 (1): 3034989
GT57 (2): 3099314; 3075038
GT58 (1): 3091011
GT59 (1): 3154713
GT66 (1): 3119644
GT69 (1): 3096705
GT76 (1): 3185046
GT90 (1): 3241025
GTnc (6): 3222197; 3107056; 3169688; 3253332; 2253830; 3183821
PL8 (1): 3186952
PL14 (4): 3115530; 3189281; 1349044; 3086800
PL35 (1): 3126634
PL38 (2): 3096747; 1538017
CE4 (3): 3098535; 3216331; 3259321
CE9 (1): 3111289
CE12 (1): 3081638
CEnc (2): 961937; 3092352
AA1 (2): 3121983; 3190793
AA2 (1): 3216899
AA3 (3): 3155944; 300400; 3103566
AA5 (3): 3093058; 2532009; 3114493
AA6 (2): 3200892; 3184998
AA9 (4): 3154162; 3119271; 325326; 3064154
AA14 (3): 2013047; 3116375; 3097345
CBM12 (1): 3113500
CBM13 (6): 3115279; 3005995; 3270055; 3147356; 3118524; 2074327
CBM18+GH16 (1): 1643070
CBM21 (2): 3187974; 3074481
CBM48 (1): 3091509
CBM48+GH13 (1): 3155993
CBM50 (2): 3093410; 3182405
CBM50+CBM50 (1): 3122200
CBMnc (2): 989973; 3125556

The entry described above is Thelephora ganbajun P2 v1.0 (Thega1).